L-tryptophan degradation via kynurenine pathway in Actinacidiphila alni

Class: Amino-acid degradation. Proteins placed by automatic annotation (unreviewed entries).

Sub-pathway: L-kynurenine from L-tryptophan
Step 1 of 2: tryptophan 2,3-dioxygenase (EC 1.13.11.11). Genes: kynA (SAMN05216251_12564, A0A1I2L1C5)
  L-tryptophan + O2 = N-formyl-L-kynurenine [RHEA:24536]
